L-valine degradation in Lacisediminihabitans profunda

Class: Amino-acid degradation. Proteins placed by automatic annotation (unreviewed entries).

Member: 3-hydroxyisobutyrate dehydrogenase (EC 1.1.1.31). Genes: mmsB (FVP33_16155, A0A5C8UMV1)
  3-hydroxy-2-methylpropanoate + NAD(+) = 2-methyl-3-oxopropanoate + NADH + H(+) [RHEA:17681]
